Thiamine diphosphate biosynthesis in Tamilnaduibacter salinus

Class: Cofactor biosynthesis. Proteins placed by automatic annotation (unreviewed entries).

Sub-pathway: thiamine phosphate from 4-amino-2-methyl-5-diphosphomethylpyrimidine and 4-methyl-5-(2-phosphoethyl)-thiazole
Step 1 of 1: thiamine phosphate synthase (EC 2.5.1.3). Genes: thiE (CF392_00095, A0A2A2I8Q5)
  4-methyl-5-(2-phosphooxyethyl)-thiazole + 4-amino-2-methyl-5-(diphosphooxymethyl)pyrimidine + H(+) = thiamine phosphate + diphosphate [RHEA:22328]
  2-[(2R,5Z)-2-carboxy-4-methylthiazol-5(2H)-ylidene]ethyl phosphate + 4-amino-2-methyl-5-(diphosphooxymethyl)pyrimidine + 2 H(+) = thiamine phosphate + CO2 + diphosphate [RHEA:47844]
  2-(2-carboxy-4-methylthiazol-5-yl)ethyl phosphate + 4-amino-2-methyl-5-(diphosphooxymethyl)pyrimidine + 2 H(+) = thiamine phosphate + CO2 + diphosphate [RHEA:47848]

Sub-pathway: thiamine diphosphate from thiamine phosphate
Step 1 of 1: thiamine-phosphate kinase (EC 2.7.4.16). Genes: thiL (CF392_15455, A0A2A2HZV4)
  thiamine phosphate + ATP = thiamine diphosphate + ADP [RHEA:15913]

Not placed at a step:
Member: tRNA uracil 4-sulfurtransferase (EC 2.8.1.4). Genes: thiI (CF392_08360, A0A2A2I3V7)
  [ThiI sulfur-carrier protein]-S-sulfanyl-L-cysteine + a uridine in tRNA + 2 reduced [2Fe-2S]-[ferredoxin] + ATP + H(+) = [ThiI sulfur-carrier protein]-L-cysteine + a 4-thiouridine in tRNA + 2 oxidized [2Fe-2S]-[ferredoxin] + AMP + diphosphate [RHEA:24176]
  [ThiS sulfur-carrier protein]-C-terminal Gly-Gly-AMP + S-sulfanyl-L-cysteinyl-[cysteine desulfurase] + AH2 = [ThiS sulfur-carrier protein]-C-terminal-Gly-aminoethanethioate + L-cysteinyl-[cysteine desulfurase] + A + AMP + 2 H(+) [RHEA:43340]
Member: phosphomethylpyrimidine synthase (EC 4.1.99.17). Genes: thiC (CF392_08715, A0A2A2I410)
  5-amino-1-(5-phospho-beta-D-ribosyl)imidazole + S-adenosyl-L-methionine = 4-amino-2-methyl-5-(phosphooxymethyl)pyrimidine + CO + 5'-deoxyadenosine + formate + L-methionine + 3 H(+) [RHEA:24840]
Member: thiazole synthase (EC 2.8.1.10). Genes: thiG (CF392_09425, A0A2A2I1Y7)
  [ThiS sulfur-carrier protein]-C-terminal-Gly-aminoethanethioate + 2-iminoacetate + 1-deoxy-D-xylulose 5-phosphate = [ThiS sulfur-carrier protein]-C-terminal Gly-Gly + 2-[(2R,5Z)-2-carboxy-4-methylthiazol-5(2H)-ylidene]ethyl phosphate + 2 H2O + H(+) [RHEA:26297]
Other members. Genes: CF392_00090 (A0A2A2I881)
